L-citrulline biosynthesis

Organism: Fragaria vesca subsp. Vesca
Source: Fvesca_vescaCyc enzyme list, placed on PMN pathways by enzyme name (computationally predicted pathway/genome database)

Steps:
1. L-glutamine + H2O => L-glutamate + ammonia + H+ (EC 3.5.1.38, 3.5.1.2; GLUTAMIN-RXN)
   enzyme: glutaminase, encoded by FvH4_3g32570
2. L-glutamate + ATP => γ-L-glutamyl 5-phosphate + ADP (EC 2.7.2.11; GLUTKIN-RXN)
   enzyme: glutamate 5-kinase, encoded by FvH4_7g21760, FvH4_7g23420, FvH4_7g23430, FvH4_6g12980, FvH4_6g23770
3. γ-L-glutamyl 5-phosphate + NADPH + H+ => L-glutamate 5-semialdehyde + phosphate + NADP+ (EC 1.2.1.41; GLUTSEMIALDEHYDROG-RXN)
   enzyme: glutamate-5-semialdehyde dehydrogenase, encoded by FvH4_7g21760, FvH4_7g23420, FvH4_7g23430, FvH4_6g12980, FvH4_6g23770
4. an electron-transfer quinone + L-proline [in] => an electron-transfer quinol + H+ [in] + (S)-1-pyrroline-5-carboxylate [in] (EC 1.5.5.2; RXN-14903; location: inner membrane (sensu Gram-negative Bacteria))
   enzyme: proline dehydrogenase, encoded by FvH4_6g45730
5. H+ + H2O + (S)-1-pyrroline-5-carboxylate <=> L-glutamate 5-semialdehyde (SPONTPRO-RXN; spontaneous)
6. L-glutamate + L-glutamate 5-semialdehyde => L-ornithine + 2-oxoglutarate (EC 2.6.1.13; ORNITHINE-GLU-AMINOTRANSFERASE-RXN)
   enzyme: ornithine aminotransferase, encoded by FvH4_3g05240
   follows step 3
7. H2O + L-arginine => urea + L-ornithine (EC 3.5.3.1; ARGINASE-RXN)
   enzyme: arginase, encoded by FvH4_7g11450
8. L-ornithine + carbamoyl phosphate <=> H+ + L-citrulline + phosphate (EC 2.1.3.3; ORNCARBAMTRANSFER-RXN)
   enzyme: ornithine carbamoyltransferase, encoded by FvH4_2g39540
   follows step 6

Genes (10): FvH4_3g32570, FvH4_7g21760, FvH4_7g23420, FvH4_7g23430, FvH4_6g12980, FvH4_6g23770, FvH4_6g45730, FvH4_3g05240, FvH4_7g11450, FvH4_2g39540

Identifier: CITRULBIO-PWY
Pathway class: L-citrulline Biosynthesis
Linked pathways: L-proline -> L-proline biosynthesis I; L-glutamine -> L-glutamine biosynthesis I
Evidence in the reference record: computational

Summary (from the reference record of this pathway):
General Information: L-citrulline is a non-standard amino acid that is not normally incorporated into proteins during protein synthesis. The name citrulline was coined in 1930 from Citrullus lanatus var lanatus, the Latin name of the watermelon, from which it was first isolated. Citrulline might be an import metabolite involved in the shuttling of nitrogen between the mitochondrion and chloroplast. The existence of an ornithine-citrulline shuttle has been speculated. This shuttle would allow the safe transport of the toxic metabolite ammonia in the form of amino acids. The ornithine-citrulline shuttle also provides a means for the transport of carbon dioxide from mitochondria to plastids [PMID 16143558]. L-ornithine is an important precursor in the biosynthesis of polyamines. Note on the pathway's relevance in Arabidopsis: To the best of our knowledge, the pathway presented here has not been confirmed although all the steps of which it is composed have enzymes associated to them (experimentally demonstrated or not). For this reason, we have kept this pathway in the database until further evidence proves or disprove its existence. In plants, the conversion of L-glutamate to L-glutamate-5-semialdehyde is catalyzed by a bifunctional enzyme, δ1-pyrroline-5-carboxylate synthetase, that has both γ-glutamyl kinase and γ-glutamyl phosphate reductase activities [PMID 9223347].
